ATP-driven transport in Parageobacillus thermoglucosidasius DSM 2542
Subsystem of EMBL GEMs Parageobacillus thermoglucosidasius DSM 2542, a genome-scale metabolic model of Parageobacillus thermoglucosidasius DSM 2542. It holds 3 reactions and 8 genes.
The model file names no subsystems; reactions are grouped by the subsystem or pathway that their identifiers have in BiGG, VMH, KEGG or MetaCyc, so a group may be only a fragment of its pathway.

- ATP [cytosol] + H2O [cytosol] + L-Arginine [extracellular space] → ADP [cytosol] + L-Arginine [cytosol] + H+ [cytosol] + Phosphate [cytosol]. L-arginine transport via ABC system (EC 3.6.3.21), encoded by BCV53_RS16315 and BCV53_RS16305 and BCV53_RS16310.
- ATP [cytosol] + H2O [cytosol] + Raffinose [extracellular space] → ADP [cytosol] + H+ [cytosol] + Phosphate [cytosol] + Raffinose [cytosol]. Raffinose transport via ABC system (import), no gene assigned.
- ATP [cytosol] + H2O [cytosol] + L-Threonine [extracellular space] → ADP [cytosol] + H+ [cytosol] + Phosphate [cytosol] + L-Threonine [cytosol]. L-threonine transport via ABC system, encoded by BCV53_RS00300 and BCV53_RS00295 and BCV53_RS00290 and BCV53_RS00280 and BCV53_RS00285.